Organism: Methylobacterium terrae. Proteins placed by automatic annotation (unreviewed entries).

Sub-pathway: 2-oxobutanoate from L-threonine
Step 1 of 1: threonine ammonia-lyase (EC 4.3.1.19). Genes: ilvA (DK419_11720, A0A2U8WL71)
  L-threonine = 2-oxobutanoate + NH4(+) [RHEA:22108]

Sub-pathway: L-isoleucine from 2-oxobutanoate
Step 1 of 4: acetolactate synthase (EC 2.2.1.6). Genes: DK419_18115 (A0A2U8WPG8), DK419_18110 (A0A2U8WRS6)
  2 pyruvate + H(+) = (2S)-2-acetolactate + CO2 [RHEA:25249]
Step 2 of 4: ketol-acid reductoisomerase (NADP(+)) (EC 1.1.1.86); ketol-acid reductoisomerase [NAD(P)(+)] (EC 1.1.1.383). Genes: ilvC (DK419_18080, A0A2U8WR80)
  (2R)-2,3-dihydroxy-3-methylbutanoate + NADP(+) = (2S)-2-acetolactate + NADPH + H(+) [RHEA:22068]
  (2R,3R)-2,3-dihydroxy-3-methylpentanoate + NADP(+) = (S)-2-ethyl-2-hydroxy-3-oxobutanoate + NADPH + H(+) [RHEA:13493]
Step 3 of 4: dihydroxy-acid dehydratase (EC 4.2.1.9). Genes: ilvD (DK419_09055, A0A2U8WJN4)
  (2R)-2,3-dihydroxy-3-methylbutanoate = 3-methyl-2-oxobutanoate + H2O [RHEA:24809]
  (2R,3R)-2,3-dihydroxy-3-methylpentanoate = (S)-3-methyl-2-oxopentanoate + H2O [RHEA:27694]
Step 3 of 4: dihydroxy-acid dehydratase (EC 4.2.1.9). Genes: ilvD (DK419_09285, A0A2U8WJR2), ilvD (DK419_11185, A0A2U8WMQ8)
  (2R,3R)-2,3-dihydroxy-3-methylpentanoate = (S)-3-methyl-2-oxopentanoate + H2O [RHEA:27694]
  (2R)-2,3-dihydroxy-3-methylbutanoate = 3-methyl-2-oxobutanoate + H2O [RHEA:24809]
Step 4 of 4: branched-chain-amino-acid transaminase (EC 2.6.1.42). Genes: ilvE (DK419_21250, A0A2U8WTB6)
  L-valine + 2-oxoglutarate = 3-methyl-2-oxobutanoate + L-glutamate [RHEA:24813]
  L-leucine + 2-oxoglutarate = 4-methyl-2-oxopentanoate + L-glutamate [RHEA:18321]
  L-isoleucine + 2-oxoglutarate = (S)-3-methyl-2-oxopentanoate + L-glutamate [RHEA:24801]

Pathway: L-isoleucine biosynthesis (amino-acid biosynthesis) in Methylobacterium terrae.
